Alpha-ribazole biosynthesis in Limosilactobacillus albertensis

Class: Nucleoside biosynthesis. Proteins placed by automatic annotation (unreviewed entries).

Sub-pathway: alpha-ribazole from 5,6-dimethylbenzimidazole
Step 1 of 2: nicotinate-nucleotide--dimethylbenzimidazole phosphoribosyltransferase (EC 2.4.2.21). Genes: cobT (H5S40_04885, A0A7W3Y7Z7)
  5,6-dimethylbenzimidazole + nicotinate beta-D-ribonucleotide = alpha-ribazole 5'-phosphate + nicotinate + H(+) [RHEA:11196]
